Triacylglycerol biosynthesis in Catellatospora bangladeshensis

Class: Glycerolipid metabolism. Proteins placed by automatic annotation (unreviewed entries).

Member: diacylglycerol O-acyltransferase (EC 2.3.1.20). Genes: Cba03nite_65600 (A0A8J3NMH1)
  an acyl-CoA + a 1,2-diacyl-sn-glycerol = a triacyl-sn-glycerol + CoA [RHEA:10868]
